Cocaine addiction - Alexandromys fortis (reed vole)
KEGG pathway mfot05030
Organism: Alexandromys fortis (reed vole) (Eukaryotes > Animals > Mammals > Rodents)
The steps and any description are KEGG's general ones. This genome's genes are matched to them by orthology.
Class: Human Diseases > Substance dependence

Drug addiction is a chronic, relapsing disorder in which compulsive drug-seeking and drug-taking behavior persists despite serious negative consequences.There is strong evidence that the dopaminergic system that projects from the ventral tegmental area (VTA) of the midbrain to the nucleus accumbens (NAc), and to other forebrain sites, is the major substrate of reward and reinforcement for both natural rewards and addictive drugs. Cocaine binds strongly to the dopamine-reuptake transporter, preventing the reuptake of dopamine into the nerve terminal. Because of this blocking effect, dopamine remains at high concentrations in the synapse and continues to affect adjacent neurons, producing the characteristic cocaine "high." Activated D1 receptor activates the PKA signaling pathway, and this pathway plays a critical role in mediating the behavioral responses to cocaine administration. Cocaine-induced neuroadaptations, including dopamine depletion, may underlie craving and hedonic dysregulation.

[Interactions and regulation (reference wiring, genes placed by orthology)]
* Key: -> activation, -| inhibition, => induced expression, =| repressed expression, --- binding, -+- dissociation, ..> indirect effect, -/- lost interaction, ... state change.
* L-Glutamate -> Grm2/Grm3
* Grm2/Grm3 -> Gnai2 group (Gnai2, Gnai1, Gnai3, 126512093 [GNAI])
* Gnai2 group -| Adcy5
* Adcy5 -> 3',5'-Cyclic AMP
* 3',5'-Cyclic AMP -> Prkacb/Prkaca/126512697 [PKA]
* Dopamine -> Drd1; Drd2
* Drd2 -> Gnai2 group
* Drd1 -> 126508019 [GNAS]/126508023 [GNAS]
* 126508019 [GNAS]/126508023 [GNAS] -> Adcy5
* Cocaine (USP) -| Slc6a3
* Prkacb/Prkaca/126512697 [PKA] -> Creb1 group (Creb1, Atf2, Atf4, Creb3l4, Creb3l3, Creb3, Creb3l1, Creb3l2, Creb5, Atf6b)
* Creb1 group => Pdyn; Bdnf
* Gpsm1 -| Gnai2 group
* Rgs9 -| Gnai2 group
* Grin1 group (Grin1, Grin2a, Grin2b, Grin2c, Grin2d, Grin3a, Grin3b) --- Dlg4
* Cdk5r1 --- Cdk5
* Cdk5 -> Dlg4; Ppp1r1b (phosphorylation)
* Ppp1r1b -| Prkacb/Prkaca/126512697 [PKA]
* the complex of Jun + Fosb => Gria2; Nfkb1/Rela; Cdk5

[Genes]
* Th (126498125): tyrosine 3-monooxygenase [K00501; EC 1.14.16.2]
* Ddc (126500922): aromatic-L-amino-acid decarboxylase [K01593; EC 4.1.1.28, 4.1.1.105]
* Slc18a2 (126503460): MFS transporter, DHA1 family, solute carrier family 18 (vesicular amine transporter), member A1/2 [K08155]
* Slc18a1 (126491341): MFS transporter, DHA1 family, solute carrier family 18 (vesicular amine transporter), member A1/2 [K08155]
* Maoa (126512830): amine oxidase [flavin-containing] A [K00274; EC 1.4.3.4]
* Maob (126512832): amine oxidase [flavin-containing] B [K00274; EC 1.4.3.4]
* Slc6a3 (126503802): solute carrier family 6 (neurotransmitter transporter, dopamine) member 3 [K05036]
* Drd1 (126502682): dopamine receptor D1 [K04144]
* 126508019: guanine nucleotide-binding protein G(s) subunit alpha [K04632]
* 126508023: guanine nucleotide-binding protein G(s) subunit alpha [K04632]
* Grm2 (126499947): metabotropic glutamate receptor 2 [K04605]
* Grm3 (126500177): metabotropic glutamate receptor 3 [K04606]
* 126512093: guanine nucleotide-binding protein G(i) subunit alpha [K04630]
* Gnai2 (126499907): guanine nucleotide-binding protein G(i) subunit alpha [K04630]
* Gnai1 (126500134): guanine nucleotide-binding protein G(i) subunit alpha [K04630]
* Gnai3 (126487932): guanine nucleotide-binding protein G(i) subunit alpha [K04630]
* Drd2 (126510007): D(2) dopamine receptor [K04145]
* Adcy5 (126512151): adenylate cyclase type 5 [K08045; EC 4.6.1.1]
* Prkacb (126512376): cAMP-dependent protein kinase catalytic subunit beta isoform X1 [K04345; EC 2.7.11.11]
* 126512697: cAMP-dependent protein kinase catalytic subunit alpha-like [K04345; EC 2.7.11.11]
* Prkaca (126487741): cAMP-dependent protein kinase catalytic subunit alpha [K04345; EC 2.7.11.11]
* Gpsm1 (126509355): G-protein-signaling modulator 1 isoform X1 [K15839]
* Rgs9 (126515016): regulator of G-protein signaling 9 [K13765]
* Creb1 (126508777): cyclic AMP-responsive element-binding protein 1 isoform X1 [K05870]
* Atf2 (126487367): cyclic AMP-dependent transcription factor ATF-2 isoform X1 [K04450]
* Atf4 (126515727): cyclic AMP-dependent transcription factor ATF-4 [K04374]
* Creb3l4 (126486506): cyclic AMP-responsive element-binding protein 3-like protein 4 isoform X1 [K09048]
* Creb3l3 (126489302): cyclic AMP-responsive element-binding protein 3-like protein 3 [K09048]
* Creb3 (126509830): cyclic AMP-responsive element-binding protein 3 [K09048]
* Creb3l1 (126489793): cyclic AMP-responsive element-binding protein 3-like protein 1 isoform X1 [K09048]
* Creb3l2 (126505257): cyclic AMP-responsive element-binding protein 3-like protein 2 isoform X1 [K09048]
* Creb5 (126509567): cyclic AMP-responsive element-binding protein 5 isoform X1 [K09047]
* Atf6b (126495200): cyclic AMP-dependent transcription factor ATF-6 beta [K09049]
* Pdyn (126496125): proenkephalin-B [K15840]
* Bdnf (126490405): brain-derived neurotrophic factor [K04355]
* Jun (126497948): transcription factor Jun [K04448]
* Fosb (126491001): protein FosB isoform X1 [K09029]
* Nfkb1 (126502367): nuclear factor NF-kappa-B p105 subunit [K02580]
* Rela (126498562): transcription factor p65 isoform X1 [K04735]
* Cdk5 (126489457): cyclin-dependent kinase 5 [K02090; EC 2.7.11.22]
* Cdk5r1 (126492474): cyclin-dependent kinase 5 activator 1 [K11716]
* Grin1 (126509261): glutamate receptor ionotropic, NMDA 1 [K05208]
* Grin2a (126498437): glutamate receptor ionotropic, NMDA 2A [K05209]
* Grin2b (126489172): glutamate receptor ionotropic, NMDA 2B [K05210]
* Grin2c (126500346): glutamate receptor ionotropic, NMDA 2C [K05211]
* Grin2d (126488040): glutamate receptor ionotropic, NMDA 2D [K05212]
* Grin3a (126509906): glutamate receptor ionotropic, NMDA 3A [K05213]
* Grin3b (126489344): glutamate receptor ionotropic, NMDA 3B [K05214]
* Dlg4 (126513894): disks large homolog 4 isoform X1 [K11828]
* Ppp1r1b (126510543): protein phosphatase 1 regulatory subunit 1B [K15494]
* Gria2 (126511550): glutamate receptor 2 [K05198]

[Compounds on the reference map, across all species]
L-Glutamate; Hydrogen peroxide; L-Tyrosine; 3,4-Dihydroxy-L-phenylalanine; 3',5'-Cyclic AMP; 3,4-Dihydroxyphenylacetate; Dopamine

[Related pathways]
* Dopaminergic synapse
